Ubiquinone and other terpenoid-quinone biosynthesis in unclassified Clostridiales 5 (metagenomic species pangenome msp_1298)
Subsystem of Gut microbiome atlas model msp_1298, a genome-scale metabolic model of unclassified Clostridiales 5 (metagenomic species pangenome msp_1298). It holds 8 reactions.
The model file names no subsystems; reactions are grouped by the subsystem or pathway that their identifiers have in BiGG, VMH, KEGG or MetaCyc, so a group may be only a fragment of its pathway.

1. L-Tyrosine:2-oxoglutarate aminotransferase (rxn00527), EC 2.6.1.1, 2.6.1.1, 2.6.1.9, 2.6.1.5, 2.6.1.57, 2.6.1.9
   2-Oxoglutarate + L-Tyrosine <=> L-Glutamate + p-hydroxyphenylpyruvate  (cytosol)

2. 2-octaprenyl-6-hydroxyphenol methylase (rxn03395), EC 2.1.1.64
   S-Adenosyl-L-methionine + 2-Octaprenyl-6-hydroxyphenol => S-Adenosyl-homocysteine + H+ + 2-Octaprenyl-6-methoxyphenol  (cytosol)

3. 3-demethylubiquinone-9 3-o-methyltransferase (rxn11946), EC 2.1.1.64
   S-Adenosyl-L-methionine + 2-Octaprenyl-3-methyl-5-hydroxy-6-methoxy-1,4-benzoquinone <=> S-Adenosyl-homocysteine + Ubiquinone-8  (cytosol)

4. S-adenosyl-L-methionine:3-polyprenylcatechol 1-O-methyltransferase (rxn14029), EC 2.1.1.-
   S-Adenosyl-L-methionine + 3-Polyprenylcatechol <=> S-Adenosyl-homocysteine + 2-Polyprenyl-6-methoxyphenol  (cytosol)

5. rxn03397, EC 2.1.1.-
   S-Adenosyl-L-methionine + 2-Octaprenyl-6-methoxy-1,4-benzoquinone => S-Adenosyl-homocysteine + H+ + 2-Octaprenyl-3-methyl-6-methoxy-1,4-benzoquinone  (cytosol)

6. rxn04674, EC 2.1.1.-
   S-Adenosyl-L-methionine + Demethylphylloquinone => S-Adenosyl-homocysteine + H+ + Vitamin K1  (cytosol)

7. s-adenosylmethione:2-demethylmenaquinol methyltransferase (rxn06831), EC 2.1.1.-
   S-Adenosyl-L-methionine + H+ + 2dmmq7 => S-Adenosyl-homocysteine + mql7  (cytosol)

8. rxn07332, EC 2.1.1.-, 2.1.1.295
   S-Adenosyl-L-methionine + 2-Methyl-6-phytylquinol => S-Adenosyl-homocysteine + H+ + 2,3-Dimethyl-5-phytylquinol  (cytosol)